A KEGG organism pathway
Organism: Tropicibacter oceani (Prokaryotes > Bacteria > Alphaproteobacteria > Tropicibacter)
Derived from the reference map by orthology, which does not show that the pathway is active here.

Interactions and regulation (reference wiring, genes placed by orthology)
* Key: -> activation, -| inhibition, => induced expression, =| repressed expression, --- binding, -+- dissociation, ..> indirect effect, -/- lost interaction, ... state change.
* Orthophosphate is linked to QF118_13140 [phoR] (relation type not given)
* QF118_13140 [phoR] -> phoB (phosphorylation)
* Potassium cation is linked to QF118_13015 [envZ] (relation type not given)
* QF118_13015 [envZ] -> QF118_00080 [ompR]/QF118_19595 [ompR] (phosphorylation)
* QF118_00895 [tctE]/QF118_17010 [tctE] -> QF118_00900 [tctD]/QF118_17015 [tctD] (phosphorylation)
* QF118_00900 [tctD]/QF118_17015 [tctD] => QF118_00790 [tctA] group (QF118_00790 [tctA], QF118_00910 [tctA], QF118_17030 [tctA], QF118_19105 [tctA]); QF118_00795 [tctB]/QF118_17025 [tctB]; QF118_17020 [tctC]/QF118_19095 [tctC]
* QF118_07440 [glnD] -> QF118_10915 [glnB]
* QF118_10915 [glnB] -> QF118_14460 [glnL]
* QF118_14460 [glnL] -> QF118_14455 [glnG] (phosphorylation)
* QF118_14455 [glnG] => glnA group (glnA, QF118_04050 [glnA], QF118_15900 [glnA], QF118_15910 [glnA])
* Nitrogen is linked to QF118_14460 [glnL] and QF118_14450 [ntrY] (relation type not given)
* QF118_14450 [ntrY] -> QF118_14445 [ntrX] (phosphorylation)
* Succinate/(S)-Malate/L-Aspartate is linked to QF118_11780 [dctB]/QF118_12090 [dctB] (relation type not given)
* QF118_11780 [dctB]/QF118_12090 [dctB] -> QF118_11785 [dctD] (phosphorylation)
* QF118_06415 [chvG] -> QF118_06410 [chvI] (phosphorylation)
* the complex of QF118_17755 [cheA] + QF118_05315 [mcp] group (QF118_05315 [mcp], QF118_07560 [mcp], QF118_11675 [mcp], QF118_11925 [mcp], QF118_13260 [mcp], QF118_13720 [mcp], QF118_14245 [mcp], QF118_16980 [mcp]) + QF118_17760 [cheW] -> QF118_17750 [cheY]/QF118_17770 [cheY]; QF118_17780 [cheB] (phosphorylation)
* QF118_17780 [cheB] -| QF118_05315 [mcp] group (demethylation)
* QF118_17765 [cheR] -> QF118_05315 [mcp] group (methylation)
* QF118_13775 [cckA] -> QF118_13605 [chpT] (phosphorylation)
* QF118_13605 [chpT] -> QF118_07625 [ctrA]/QF118_11905 [ctrA] (phosphorylation)
* QF118_08620 [pleD] is linked to 3',5'-Cyclic diGMP (relation type not given)
* QF118_03105 [regB] -> QF118_03095 [regA] (phosphorylation)
* QF118_03095 [regA] => QF118_03480 [CYC] group (QF118_03480 [CYC], QF118_08425 [CYC], QF118_12815 [CYC], QF118_18130 [CYC], QF118_18350 [CYC]); petA; petB; QF118_07590 [CYC1]; ccoN; ccoO; QF118_18405 [ccoQ]; ccoP; QF118_13070 [cydA]; cydB; cydX

Genes
* QF118_13140: ATP-binding protein [K07636; EC 2.7.13.3]
* phoB (QF118_13110): phosphate regulon transcriptional regulator PhoB [K07657]
* QF118_02195: phosphate ABC transporter substrate-binding/OmpA family protein [K02040]
* QF118_13135: substrate-binding domain-containing protein [K02040]
* QF118_13015: ATP-binding protein [K07638; EC 2.7.13.3]
* QF118_00080: response regulator [K07659]
* QF118_19595: response regulator transcription factor [K07659]
* QF118_09945: DegQ family serine endoprotease [K04771; EC 3.4.21.107]
* QF118_03725: flagellin [K02406]
* QF118_09830: flagellin [K02406]
* motA (QF118_03540): flagellar motor stator protein MotA [K02556]
* QF118_00895: sensor histidine kinase [K07649; EC 2.7.13.3]
* QF118_17010: sensor histidine kinase N-terminal domain-containing protein [K07649; EC 2.7.13.3]
* QF118_00900: response regulator transcription factor [K07774]
* QF118_17015: response regulator transcription factor [K07774]
* QF118_00790: tripartite tricarboxylate transporter permease [K07793]
* QF118_00910: tripartite tricarboxylate transporter permease [K07793]
* QF118_17030: tripartite tricarboxylate transporter permease [K07793]
* QF118_19105: tripartite tricarboxylate transporter permease [K07793]
* QF118_00795: tripartite tricarboxylate transporter TctB family protein [K07794]
* QF118_17025: tripartite tricarboxylate transporter TctB family protein [K07794]
* QF118_17020: tripartite tricarboxylate transporter substrate-binding protein [K07795]
* QF118_19095: tripartite tricarboxylate transporter substrate binding protein [K07795]
* QF118_13570: COX15/CtaA family protein [K02259; EC 1.17.99.9]
* dnaA (QF118_03780): chromosomal replication initiator protein DnaA [K02313]
* QF118_02875: AMP-binding protein [K03367; EC 6.1.1.13]
* QF118_02885: AMP-binding protein [K03367; EC 6.1.1.13]
* QF118_06415: sensor histidine kinase [K14980; EC 2.7.13.3]
* QF118_06410: response regulator transcription factor [K14981]
* QF118_06395: citrate lyase subunit alpha [K01643; EC 2.8.3.10]
* QF118_01765: UDP-glucose/GDP-mannose dehydrogenase family protein [K00066; EC 1.1.1.132]
* QF118_12270: response regulator transcription factor [K07684]
* QF118_16965: fatty acid desaturase [K10255; EC 1.14.19.23, 1.14.19.45]
* QF118_16490: hypothetical protein [K02651]
* cpaB (QF118_16505): Flp pilus assembly protein CpaB [K02279]
* QF118_16510: type II and III secretion system protein family protein [K02280]
* QF118_16520: AAA family ATPase [K02282]
* QF118_16525: CpaF family protein [K02283; EC 7.4.2.8]
* QF118_16530: type II secretion system F family protein [K12510]
* QF118_16535: type II secretion system F family protein [K12511]
* QF118_07440: [protein-PII] uridylyltransferase [K00990; EC 2.7.7.59]
* QF118_10915: P-II family nitrogen regulator [K04751]
* QF118_14460: ATP-binding protein [K07708; EC 2.7.13.3]
* QF118_14455: response regulator [K07712]
* QF118_04050: glutamine synthetase family protein [K01915; EC 6.3.1.2]
* glnA (QF118_10910): type I glutamate--ammonia ligase [K01915; EC 6.3.1.2]
* QF118_15900: glutamine synthetase family protein [K01915; EC 6.3.1.2]
* QF118_15910: glutamine synthetase family protein [K01915; EC 6.3.1.2]
* QF118_14450: PAS domain-containing sensor histidine kinase [K13598; EC 2.7.13.3]
* QF118_14445: sigma-54 dependent transcriptional regulator [K13599]
* QF118_00285: acetyl-CoA C-acyltransferase [K00626; EC 2.3.1.9]
* QF118_03955: acetyl-CoA C-acyltransferase family protein [K00626; EC 2.3.1.9]
* QF118_04655: acetyl-CoA C-acetyltransferase [K00626; EC 2.3.1.9]
* QF118_08960: acetyl-CoA C-acetyltransferase [K00626; EC 2.3.1.9]
* QF118_11780: ATP-binding protein [K10125; EC 2.7.13.3]
* QF118_12090: ATP-binding protein [K10125; EC 2.7.13.3]
* QF118_11785: sigma-54 dependent transcriptional regulator [K10126]
* QF118_17765: protein-glutamate O-methyltransferase [K00575; EC 2.1.1.80]
* QF118_05315: methyl-accepting chemotaxis protein [K03406]
* QF118_07560: methyl-accepting chemotaxis protein [K03406]
* QF118_11675: methyl-accepting chemotaxis protein [K03406]
* QF118_11925: methyl-accepting chemotaxis protein [K03406]
* QF118_13260: methyl-accepting chemotaxis protein [K03406]
* QF118_13720: methyl-accepting chemotaxis protein [K03406]
* QF118_14245: methyl-accepting chemotaxis protein [K03406]
* QF118_16980: methyl-accepting chemotaxis protein [K03406]
* QF118_17760: chemotaxis protein CheW [K03408]
* QF118_17755: chemotaxis protein CheA [K03407; EC 2.7.13.3]
* QF118_17750: response regulator [K03413]
* QF118_17770: response regulator [K03413]
* QF118_17780: CheB methylesterase domain-containing protein [K03412; EC 3.1.1.61, 3.5.1.44]
* QF118_08620: diguanylate cyclase [K02488; EC 2.7.7.65]
* QF118_13775: ATP-binding protein [K13587; EC 2.7.13.3]
* QF118_13605: histidine phosphotransferase family protein [K13588]
* QF118_07625: response regulator transcription factor [K13584]
* QF118_11905: response regulator transcription factor [K13584]
* QF118_04045: TRAP transporter substrate-binding protein [K11688]
* QF118_05005: TRAP transporter substrate-binding protein [K11688]
* QF118_05095: TRAP transporter substrate-binding protein [K11688]
* dctP (QF118_06950): TRAP transporter substrate-binding protein DctP [K11688]
* QF118_07115: TRAP transporter substrate-binding protein [K11688]
* QF118_09295: TRAP transporter substrate-binding protein [K11688]
* QF118_09350: TRAP transporter substrate-binding protein [K11688]
* QF118_10445: TRAP transporter substrate-binding protein [K11688]
* QF118_10450: TRAP transporter substrate-binding protein [K11688]
* dctP (QF118_10560): TRAP transporter substrate-binding protein DctP [K11688]
* QF118_11790: DctP family TRAP transporter solute-binding subunit [K11688]
* QF118_12295: TRAP transporter substrate-binding protein [K11688]
* QF118_18945: TRAP transporter substrate-binding protein [K11688]
* QF118_04035: TRAP transporter small permease subunit [K11689]
* QF118_05090: TRAP transporter small permease subunit [K11689]
* QF118_06960: TRAP transporter small permease subunit [K11689]
* QF118_07120: TRAP transporter small permease subunit [K11689]
* QF118_09290: TRAP transporter small permease [K11689]
* QF118_09345: TRAP transporter small permease [K11689]
* QF118_10455: TRAP transporter small permease [K11689]
* QF118_10565: TRAP transporter small permease [K11689]
* QF118_11795: TRAP transporter small permease [K11689]
* QF118_18950: TRAP transporter small permease [K11689]
* QF118_04040: TRAP transporter large permease subunit [K11690]
* QF118_05085: TRAP transporter large permease [K11690]
* QF118_06955: TRAP transporter large permease [K11690]
* QF118_07110: TRAP transporter large permease [K11690]
* QF118_09285: TRAP transporter large permease subunit [K11690]
* QF118_09340: TRAP transporter large permease subunit [K11690]
* QF118_10460: TRAP transporter large permease [K11690]
* QF118_10570: TRAP transporter large permease [K11690]
* QF118_11800: TRAP transporter large permease [K11690]
* QF118_18955: TRAP transporter large permease [K11690]
* QF118_08145: Crp/Fnr family transcriptional regulator [K10914]
* QF118_03105: ActS/PrrB/RegB family redox-sensitive histidine kinase [K15011; EC 2.7.13.3]
* QF118_03095: ActR/PrrA/RegA family redox response regulator transcription factor [K15012]
* petA (QF118_07600): ubiquinol-cytochrome c reductase iron-sulfur subunit [K00411; EC 7.1.1.8]
* petB (QF118_07595): cytochrome b [K00412]
* QF118_07590: cytochrome c1 [K00413]
* QF118_03480: cytochrome C [K08738]
* QF118_08425: c-type cytochrome [K08738]
* QF118_12815: c-type cytochrome [K08738]
* QF118_18130: c-type cytochrome [K08738]
* QF118_18350: cytochrome c family protein [K08738]
* ccoN (QF118_18395): cytochrome-c oxidase, cbb3-type subunit I [K00404; EC 7.1.1.9]
* ccoO (QF118_18400): cytochrome-c oxidase, cbb3-type subunit II [K00405]
* QF118_18405: cbb3-type cytochrome c oxidase subunit 3 [K00407]
* ccoP (QF118_18410): cytochrome-c oxidase, cbb3-type subunit III [K00406]
* QF118_13070: cytochrome ubiquinol oxidase subunit I [K00425; EC 7.1.1.7]
* cydB (QF118_13075): cytochrome d ubiquinol oxidase subunit II [K00426; EC 7.1.1.7]
* cydX (QF118_13080): cytochrome bd-I oxidase subunit CydX [K00424; EC 7.1.1.7]
* QF118_01355: TolC family outer membrane protein [K12340]
* QF118_02775: polysaccharide biosynthesis/export family protein [K01991]
* QF118_03485: polysaccharide biosynthesis/export family protein [K01991]
* QF118_10605: polysaccharide biosynthesis/export family protein [K01991]
* QF118_18205: polysaccharide biosynthesis/export family protein [K01991]
* QF118_17410: low molecular weight protein-tyrosine-phosphatase [K25307; EC 3.1.3.48]

Compounds on the reference map, across all species
Oxygen; Orthophosphate; L-Glutamate; D-Glucose; Manganese; Oxaloacetate; Zinc cation; Succinate; L-Aspartate; L-Glutamine; Copper; Nitrite; D-Glucose 6-phosphate; Fumarate; (S)-Malate; Citrate; Acetoacetate; CO; Potassium cation; Nitrate; Hydrogen; Nickel; Magnesium cation; Ubiquinone; Nitric oxide; L-Noradrenaline; Nitrogen; L-Adrenaline; Menaquinone; L-Fucose; Trimethylamine N-oxide; Bacitracin; Tetrathionate; (3R)-3-Hydroxydodecanoyl-[acyl-carrier protein]; 2-Demethylmenaquinone; Fe-enterobactin; Vancomycin; Lead; Polymyxin B; N-(3-(S)-Hydroxybutyryl)homoserine lactone; 3-Hydroxy-palmitic acid methyl ester; Ramoplanin A2; Colistin sulfate; Fe3+; AI-2; 3',5'-Cyclic diGMP; CAI-1; 12-Methyltetradecanoic acid; cis-11-Methyl-2-dodecenoic acid; AIP-1; CSP; AIP-2; AIP-3; AIP-4; AgrD1 peptide

The pathway described above: Two-component system - Tropicibacter oceani
KEGG pathway try02020
Class: Environmental Information Processing > Signal transduction

Two-component signal transduction systems enable bacteria to sense, respond, and adapt to changes in their environment or in their intracellular state. Each two-component system consists of a sensor protein-histidine kinase (HK) and a response regulator (RR). In the prototypical two-component pathway, the sensor HK phosphorylates its own conserved His residue in response to a signal(s) in the environment. Subsequently, the phosphoryl group of HK is transferred onto a specific Asp residue on the RR. The activated RR can then effect changes in cellular physiology, often by regulating gene expression. Two-component pathways thus often enable cells to sense and respond to stimuli by inducing changes in transcription.

Related pathways
* Oxidative phosphorylation; Peptidoglycan biosynthesis; Nitrogen metabolism; Bacterial chemotaxis; Flagellar assembly; Bacterial secretion system
